RNA polymerase in Olivibacter SDN3

Genome GCF_014334135.1 (Bacteroidota); 6 of 16 orthologous groups present.

- RpoA, DNA-directed RNA polymerase, alpha subunit/40 kD subunit (COG0202): H8S90_RS08115 (WP_187342057.1, 330 aa)
- RpoB, DNA-directed RNA polymerase, beta subunit/140 kD subunit (COG0085): H8S90_RS12800 (WP_187338266.1, 1269 aa)
- RpoC, DNA-directed RNA polymerase, beta' subunit/160 kD subunit (COG0086): H8S90_RS12805 (WP_187338267.1, 1426 aa)
- RpoD, DNA-directed RNA polymerase, sigma subunit (sigma70/sigma32) (COG0568): H8S90_RS15765 (WP_187338812.1, 285 aa), H8S90_RS17110 (WP_187339069.1, 286 aa)
- RpoE, DNA-directed RNA polymerase specialized sigma subunit, sigma24 family (COG1595): H8S90_RS00670 (WP_187340746.1, 175 aa), H8S90_RS00730 (WP_187340755.1, 195 aa), H8S90_RS01210 (WP_187340838.1, 181 aa), H8S90_RS02055 (WP_187340966.1, 190 aa), H8S90_RS02260 (WP_187341000.1, 196 aa), H8S90_RS02290 (WP_187341006.1, 208 aa), H8S90_RS02610 (WP_187341060.1, 195 aa), H8S90_RS03140 (WP_187342895.1, 191 aa), H8S90_RS03190 (WP_187341158.1, 152 aa), H8S90_RS03465 (WP_187341207.1, 181 aa), H8S90_RS03975 (WP_187341299.1, 187 aa), H8S90_RS04350 (WP_255501810.1, 191 aa), H8S90_RS05300 (WP_187341543.1, 178 aa), H8S90_RS05515 (WP_187341583.1, 199 aa), H8S90_RS05540 (WP_187341587.1, 188 aa), H8S90_RS05655 (WP_187341607.1, 198 aa), H8S90_RS06260 (WP_187341718.1, 191 aa), H8S90_RS07900 (WP_187342021.1, 180 aa), H8S90_RS08405 (WP_187342107.1, 189 aa), H8S90_RS08860 (WP_187342194.1, 193 aa), H8S90_RS08895 (WP_187342200.1, 199 aa), H8S90_RS09320 (WP_187342280.1, 194 aa), H8S90_RS10200 (WP_187342436.1, 194 aa), H8S90_RS10205 (WP_187342437.1, 196 aa), H8S90_RS10745 (WP_187342530.1, 194 aa), H8S90_RS12550 (WP_187342840.1, 286 aa), H8S90_RS12825 (WP_187338271.1, 199 aa), H8S90_RS13505 (WP_187338398.1, 194 aa), H8S90_RS13670 (WP_187338429.1, 195 aa), H8S90_RS14270 (WP_187338537.1, 179 aa), H8S90_RS14810 (WP_187338638.1, 194 aa), H8S90_RS15405 (WP_187338744.1, 191 aa), H8S90_RS16490 (WP_187338957.1, 185 aa), H8S90_RS17300 (WP_187339106.1, 165 aa), H8S90_RS17750 (WP_255501648.1, 199 aa), H8S90_RS18010 (WP_187339238.1, 188 aa), H8S90_RS18870 (WP_187339375.1, 198 aa), H8S90_RS19150 (WP_187339420.1, 186 aa), H8S90_RS20715 (WP_187339701.1, 202 aa), H8S90_RS20745 (WP_187339706.1, 199 aa), H8S90_RS20790 (WP_187339714.1, 198 aa), H8S90_RS21495 (WP_187339850.1, 183 aa), H8S90_RS21665 (WP_187339880.1, 182 aa), H8S90_RS21790 (WP_187339901.1, 194 aa), H8S90_RS21920 (WP_187339925.1, 185 aa), H8S90_RS22015 (WP_187339940.1, 193 aa), H8S90_RS22045 (WP_187339946.1, 196 aa), H8S90_RS22375 (WP_187340009.1, 181 aa), H8S90_RS22960 (WP_255501708.1, 187 aa), H8S90_RS23140 (WP_187340148.1, 189 aa), H8S90_RS24795 (WP_222852188.1, 204 aa), H8S90_RS25290 (WP_255501973.1, 187 aa)
- RpoN, DNA-directed RNA polymerase specialized sigma subunit, sigma54 homolog (COG1508): H8S90_RS01685 (WP_187340901.1, 491 aa)
Not found in this genome: RpoE (COG3343), RpoEps (COG5503), RpoF (COG1460), RpoZ (COG1758), FliA (COG1191), RPB5 (COG2012), RPB7 (COG1095), RPB9 (COG1594), RPB11 (COG1761), RPC10 (COG1996)
